Glycerophospholipid metabolism in Neoundibacterium parvum

Class: Membrane lipid metabolism. Proteins placed by automatic annotation (unreviewed entries).

Member: glycerol-3-phosphate dehydrogenase [NAD(P)(+)] (EC 1.1.1.94); glycerol-3-phosphate dehydrogenase (NAD(+)) (EC 1.1.1.8). Genes: gpsA (EJN92_06515, A0A3Q9BPP8)
  sn-glycerol 3-phosphate + NAD(+) = dihydroxyacetone phosphate + NADH + H(+) [RHEA:11092]
  sn-glycerol 3-phosphate + NADP(+) = dihydroxyacetone phosphate + NADPH + H(+) [RHEA:11096]
